# Porphyrin metabolism - Trichoderma reesei RUT C-30
KEGG pathway trr00860
Organism: Trichoderma reesei RUT C-30 (Eukaryotes > Fungi > Ascomycetes > Sordariomycetes)
Derived from the reference map by orthology, which does not show that the pathway is active here.
Class: Metabolism > Metabolism of cofactors and vitamins

Porphyrins are a group of chemical compounds with the backbone ring structure consisting of four linked pyrrole units. Metal complexes of porphyrins, as well as those of corrinoids with the one-carbon shorter ring structure, play important biological roles. They include iron-containing heme, magnesium-containing chlorophyll, nickel-containing coenzyme F430 and cobalt-containing cobamide (such as vitamin B12 coenzyme) as shown in this map.

## Heme biosynthesis, animals and fungi, glycine => heme (module M00868, complete in this genome)
(1) Glycine => 5-Aminolevulinate. Succinyl-CoA + Glycine <=> 5-Aminolevulinate + CoA + CO2 (R00830, EC 2.3.1.37). Catalysed by 5-aminolevulinate synthase: M419DRAFT_71023.
(2) 5-Aminolevulinate => Porphobilinogen. 2 5-Aminolevulinate <=> Porphobilinogen + 2 H2O (R00036, EC 4.2.1.24). Catalysed by porphobilinogen synthase: M419DRAFT_101635.
(3) Porphobilinogen => Hydroxymethylbilane. 4 Porphobilinogen + H2O <=> Hydroxymethylbilane + 4 Ammonia (R00084, EC 2.5.1.61). Catalysed by hydroxymethylbilane synthase: M419DRAFT_128965, M419DRAFT_133213.
(4) Hydroxymethylbilane => Uroporphyrinogen III. Hydroxymethylbilane <=> Uroporphyrinogen III + H2O (R03165, EC 4.2.1.75). Catalysed by uroporphyrinogen-III synthase: M419DRAFT_77750.
(5) Uroporphyrinogen III => Coproporphyrinogen III. Uroporphyrinogen III <=> Coproporphyrinogen III + 4 CO2 (R03197, EC 4.1.1.37). Catalysed by uroporphyrinogen decarboxylase: M419DRAFT_80225.
(6) Coproporphyrinogen III => Protoporphyrinogen IX. Coproporphyrinogen III + Oxygen <=> Protoporphyrinogen IX + 2 CO2 + 2 H2O (R03220, EC 1.3.3.3). Catalysed by coproporphyrinogen III oxidase: M419DRAFT_102759.
(7) Protoporphyrinogen IX => Protoporphyrin. Protoporphyrinogen IX + 3 Oxygen <=> Protoporphyrin + 3 Hydrogen peroxide (R03222, EC 1.3.3.4). Catalysed by protoporphyrinogen/coproporphyrinogen III oxidase: M419DRAFT_137307.
(8) Protoporphyrin => Heme. Protoporphyrin + Fe2+ <=> Heme + 2 H+ (R00310, EC 4.98.1.1). Catalysed by protoporphyrin/coproporphyrin ferrochelatase: M419DRAFT_141244.

## Heme biosynthesis, plants and bacteria, glutamate => heme (module M00121, partly present)
(1) L-Glutamate => L-Glutamyl-tRNA(Glu). tRNA(Glu) + L-Glutamate + ATP <=> L-Glutamyl-tRNA(Glu) + Diphosphate + AMP (R05578, EC 6.1.1.17). Catalysed by glutamyl-tRNA synthetase: M419DRAFT_109470, M419DRAFT_128253.
(2) L-Glutamyl-tRNA(Glu) => (S)-4-Amino-5-oxopentanoate. Reaction R04109. No gene is listed for this step.
(3) (S)-4-Amino-5-oxopentanoate => 5-Aminolevulinate. 5-Aminolevulinate <=> (S)-4-Amino-5-oxopentanoate (R02272, EC 5.4.3.8). Catalysed by glutamate-1-semialdehyde 2,1-aminomutase: M419DRAFT_111892.
(4) 5-Aminolevulinate => Porphobilinogen. Reaction R00036 (M419DRAFT_101635), as in step 2 of module M00868.
(5) Porphobilinogen => Hydroxymethylbilane. Reaction R00084 (M419DRAFT_128965, M419DRAFT_133213), as in step 3 of module M00868.
(6) Hydroxymethylbilane => Uroporphyrinogen III. Reaction R03165 (M419DRAFT_77750), as in step 4 of module M00868.
(7) Uroporphyrinogen III => Coproporphyrinogen III. Reaction R03197 (M419DRAFT_80225), as in step 5 of module M00868.
(8) Coproporphyrinogen III => Protoporphyrinogen IX. Reaction R03220 (M419DRAFT_102759), as in step 6 of module M00868.
(9) Protoporphyrinogen IX => Protoporphyrin. Reaction R03222 (M419DRAFT_137307), as in step 7 of module M00868.
(10) Protoporphyrin => Heme. Reaction R00310 (M419DRAFT_141244), as in step 8 of module M00868.

## Siroheme biosynthesis, glutamyl-tRNA => siroheme (module M00846, partly present)
(1) L-Glutamyl-tRNA(Glu) => (S)-4-Amino-5-oxopentanoate. Reaction R04109. No gene is listed for this step.
(2) (S)-4-Amino-5-oxopentanoate => 5-Aminolevulinate. Reaction R02272 (M419DRAFT_111892), as in step 3 of module M00121.
(3) 5-Aminolevulinate => Porphobilinogen. Reaction R00036 (M419DRAFT_101635), as in step 2 of module M00868.
(4) Porphobilinogen => Hydroxymethylbilane. Reaction R00084 (M419DRAFT_128965, M419DRAFT_133213), as in step 3 of module M00868.
(5) Hydroxymethylbilane => Uroporphyrinogen III. Reaction R03165 (M419DRAFT_77750), as in step 4 of module M00868.
(6) Uroporphyrinogen III => Precorrin 2. 2 S-Adenosyl-L-methionine + Uroporphyrinogen III <=> 2 S-Adenosyl-L-homocysteine + Precorrin 2 (R03194, EC 2.1.1.107). Catalysed by uroporphyrin-III C-methyltransferase: M419DRAFT_10027.
(7) Precorrin 2 => Sirohydrochlorin. Precorrin 2 + NAD+ <=> Sirohydrochlorin + NADH + H+ (R03947, EC 1.3.1.76). Catalysed by precorrin-2 dehydrogenase / sirohydrochlorin ferrochelatase: M419DRAFT_32006.
(8) Sirohydrochlorin => Siroheme. Siroheme + 2 H+ <=> Fe2+ + Sirohydrochlorin (R02864, EC 4.99.1.4). Catalysed by precorrin-2 dehydrogenase / sirohydrochlorin ferrochelatase: M419DRAFT_32006.

## Heme biosynthesis, bacteria, glutamyl-tRNA => coproporphyrin III => heme (module M00926, partly present)
(1) L-Glutamyl-tRNA(Glu) => (S)-4-Amino-5-oxopentanoate. Reaction R04109. No gene is listed for this step.
(2) (S)-4-Amino-5-oxopentanoate => 5-Aminolevulinate. Reaction R02272 (M419DRAFT_111892), as in step 3 of module M00121.
(3) 5-Aminolevulinate => Porphobilinogen. Reaction R00036 (M419DRAFT_101635), as in step 2 of module M00868.
(4) Porphobilinogen => Hydroxymethylbilane. Reaction R00084 (M419DRAFT_128965, M419DRAFT_133213), as in step 3 of module M00868.
(5) Hydroxymethylbilane => Uroporphyrinogen III. Reaction R03165 (M419DRAFT_77750), as in step 4 of module M00868.
(6) Uroporphyrinogen III => Coproporphyrinogen III. Reaction R03197 (M419DRAFT_80225), as in step 5 of module M00868.
(7) Coproporphyrinogen III => Coproporphyrin III. Coproporphyrinogen III + 3 Oxygen <=> Coproporphyrin III + 3 Hydrogen peroxide (R04178, EC 1.3.3.15). Catalysed by protoporphyrinogen/coproporphyrinogen III oxidase: M419DRAFT_137307.
(8) Coproporphyrin III => Fe-coproporphyrin III. Fe-coproporphyrin III + 2 H+ <=> Coproporphyrin III + Fe2+ (R11329, EC 4.99.1.9). Catalysed by protoporphyrin/coproporphyrin ferrochelatase: M419DRAFT_141244.
(9) Fe-coproporphyrin III => Heme. Reaction R11522. No gene is listed for this step.

## Further reactions
* Uroporphyrinogen I => Coproporphyrinogen I. Uroporphyrinogen I <=> Coproporphyrinogen I + 4 CO2 (R04972, EC 4.1.1.37). Catalysed by uroporphyrinogen decarboxylase: M419DRAFT_80225.
* Fe2+ => Fe3+. Oxygen + 4 Fe2+ + 4 H+ <=> 4 Fe3+ + 2 H2O (R00078, EC 1.16.3.1). Catalysed by frataxin: M419DRAFT_25182.
* Heme => Cytochrome c. Cytochrome c <=> Apocytochrome c + Heme (R02480, EC 4.4.1.17). Catalysed by cytochrome c heme-lyase: M419DRAFT_113588, M419DRAFT_24621.
* Heme => Heme O. Heme + H2O + trans,trans-Farnesyl diphosphate <=> Heme O + Diphosphate (R07411, EC 2.5.1.141). Catalysed by heme o synthase: M419DRAFT_126547.
* Heme O => Heme A. Heme O + H2O + 2 Acceptor <=> Heme A + 2 Reduced acceptor (R07412, EC 1.17.99.9). Catalysed by heme a synthase: M419DRAFT_36636.

## Compounds on the reference map, across all species
L-Glutamate; Heme; Glycine; L-Threonine; Cobamide coenzyme; 5-Aminolevulinate; Bilirubin; Biliverdin; Cytochrome c; Cob(II)alamin; Siroheme; Cob(I)alamin; Porphobilinogen; Aquacob(III)alamin; Hydroxymethylbilane; Uroporphyrinogen III; Protoporphyrinogen IX; Hemoglobin; Chlorophyllide; Protoporphyrin; Precorrin 2; Uroporphyrin III; 4,5-Dioxopentanoate; Cyanocobalamin; Protochlorophyllide; L-Glutamyl-tRNA(Glu); Transferrin[Fe(II)]2; Dimethylbenzimidazole; Transferrin[Fe(III)]2; (R)-1-Aminopropan-2-ol; Coproporphyrinogen III; Aminoimidazole ribotide; Magnesium protoporphyrin; (S)-4-Amino-5-oxopentanoate; D-1-Aminopropan-2-ol O-phosphate; Magnesium protoporphyrin monomethyl ester; N1-(5-Phospho-alpha-D-ribosyl)-5,6-dimethylbenzimidazole; Chlorophyll a; Chlorophyll b; Uroporphyrinogen I; Uroporphyrin I; Coproporphyrinogen I; Coproporphyrin I; Coproporphyrin III; Precorrin 3A; Cobyrinate; Cobinamide; alpha-Ribazole; Coenzyme F430; Sirohydrochlorin; Apoferritin; Apotransferrin; Oxyhemoglobin; Myoglobin; Cytochrome a; Catalase; Peroxidase; (3Z)-Phycocyanobilin; Bilirubin beta-diglucuronide; L-Urobilinogen; I-Urobilinogen; D-Urobilinogen; L-Urobilin; Urobilin; D-Urobilin; Pheophytin a; Bacteriopheophytin; (3Z)-Phycoerythrobilin; (3Z)-Phytochromobilin; Precorrin 6Y; Precorrin 6X; Hydrogenobyrinate; Precorrin 3B; Precorrin 4; Precorrin 8X; Precorrin 5; Hydrogenobyrinate a,c diamide; Cob(II)yrinate a,c diamide; Cob(I)yrinate a,c diamide; Adenosyl cobyrinate a,c diamide; Adenosyl cobyrinate hexaamide; Adenosyl cobinamide; Adenosyl cobinamide phosphate; Adenosine-GDP-cobinamide; Bacteriochlorophyll a; Bacteriochlorophyll b; Cobalt-sirohydrochlorin; Cobalt-precorrin 4; Cobalt-precorrin 6; Cobalt-dihydro-precorrin 6; Cobalt-precorrin 8; 15,16-Dihydrobiliverdin; 13(1)-Hydroxy-magnesium-protoporphyrin IX 13-monomethyl ester; 13(1)-Oxo-magnesium-protoporphyrin IX 13-monomethyl ester; Divinylprotochlorophyllide; Divinyl chlorophyllide a; Divinylchlorophyll a; Zn-Bacteriochlorophyll a; L-Threonine O-3-phosphate; Fe2+; Fe3+; Heme A; Heme O; Cobalt-precorrin 5A; Cobalt-precorrin 5B; Cobalt-precorrin 7; 7(1)-Hydroxychlorophyllide a; Chlorophyllide b; Cobalt-factor III; Pheophorbide a; Red chlorophyll catabolite; Pyropheophorbide a; Primary fluorescent chlorophyll catabolite; 7(1)-Hydroxychlorophyll a; 3-Vinylbacteriochlorophyllide a; 3-Hydroxyethylbacteriochlorophyllide a; 3-Hydroxyethylchlorophyllide a; Bacteriochlorophyllide a; Bacteriochlorophyllide b; 8-Ethyl-12-methyl-3-vinylbacteriochlorophyllide d; Bacteriochlorophyllide d; Bacteriochlorophyllide c; Bacteriochlorophyll d; Bacteriochlorophyll c; Ferritin; 5-Oxo-delta-bilirubin; Geranylgeranyl bacteriochlorophyllide a; Fe-coproporphyrin III; 8,12-Diethyl-3-vinylbacteriochlorophyllide d; 12-Ethyl-8-propyl-3-vinylbacteriochlorophyllide d; 12-Ethyl-8-isobutyl-3-vinylbacteriochlorophyllide d; 8-Ethyl-12-methylbacteriochlorophyllide d; 8,12-Diethylbacteriochlorophyllide d; 12-Ethyl-8-propylbacteriochlorophyllide d; 12-Ethyl-8-isobutylbacteriochlorophyllide d; Geranylgeranyl bacteriochlorophyllide b; Nickel-sirohydrochlorin; Nickel-sirohydrochlorin a,c-diamide; 15,17(3)-Seco-F430-17(3)-acid; Bacteriochlorophyllide e; Biliverdin-IX-delta; Biliverdin-IX-beta; 5-Hydroxybenzimidazole; 12,18-Didecarboxysiroheme; Dihydro-heme d1; Heme d1; 5-Methoxybenzimidazole; 5-Methoxy-6-methylbenzimidazole

## Modules complete in this genome
* Heme biosynthesis, animals and fungi, glycine => heme (M00868)

## Related pathways
* Purine metabolism; Alanine, aspartate and glutamate metabolism; Glycine, serine and threonine metabolism; Riboflavin metabolism
